Pathway: Carbon fixation in photosynthetic organisms - Pseudolactococcus carnosus
KEGG pathway lcar00710
Organism: Pseudolactococcus carnosus (Prokaryotes > Bacteria > Bacilli > Pseudolactococcus)
Genes are placed on KEGG's reference pathway by orthology. The organism may not use every step.
Class: Metabolism > Energy metabolism

Reductive pentose phosphate cycle (Calvin cycle) (module M00165, partly present)
1. CO2 + D-Ribulose 1,5-bisphosphate => 3-Phospho-D-glycerate. Reaction R00024. No gene is listed for this step.
2. 3-Phospho-D-glycerate => 3-Phospho-D-glyceroyl phosphate. ATP + 3-Phospho-D-glycerate <=> ADP + 3-Phospho-D-glyceroyl phosphate (R01512, EC 2.7.2.3). Catalysed by phosphoglycerate kinase: BHS00_09880.
3. 3-Phospho-D-glyceroyl phosphate => D-Glyceraldehyde 3-phosphate. D-Glyceraldehyde 3-phosphate + Orthophosphate + NAD+ <=> 3-Phospho-D-glyceroyl phosphate + NADH + H+ (R01061, EC 1.2.1.12). Catalysed by glyceraldehyde 3-phosphate dehydrogenase (phosphorylating): BHS00_09190.
4. D-Glyceraldehyde 3-phosphate <=> Glycerone phosphate (R01015, EC 5.3.1.1). Catalysed by triosephosphate isomerase (TIM): BHS00_01845.
5. D-Glyceraldehyde 3-phosphate + Glycerone phosphate => D-Fructose 1,6-bisphosphate. D-Fructose 1,6-bisphosphate <=> Glycerone phosphate + D-Glyceraldehyde 3-phosphate (R01068, EC 4.1.2.13). Catalysed by fructose-bisphosphate aldolase, class II: BHS00_02475, BHS00_06390.
6. D-Fructose 1,6-bisphosphate => D-Fructose 6-phosphate. D-Fructose 1,6-bisphosphate + H2O <=> D-Fructose 6-phosphate + Orthophosphate (R00762, EC 3.1.3.11). Catalysed by fructose-1,6-bisphosphatase III: BHS00_04635.
7. D-Fructose 6-phosphate + D-Glyceraldehyde 3-phosphate <=> D-Erythrose 4-phosphate + D-Xylulose 5-phosphate (R01067, EC 2.2.1.1). Catalysed by transketolase: BHS00_04700, BHS00_04705, BHS00_06035.
8. D-Erythrose 4-phosphate + Glycerone phosphate => Sedoheptulose 1,7-bisphosphate. Sedoheptulose 1,7-bisphosphate <=> Glycerone phosphate + D-Erythrose 4-phosphate (R01829, EC 4.1.2.13). Catalysed by fructose-bisphosphate aldolase, class II: BHS00_02475, BHS00_06390.
9. From the product of step 7: D-Erythrose 4-phosphate + D-Fructose 6-phosphate => Sedoheptulose 7-phosphate + D-Glyceraldehyde 3-phosphate. Reaction R08575. No gene is listed for this step.
10. From the product of step 8: Sedoheptulose 1,7-bisphosphate => Sedoheptulose 7-phosphate. Reaction R01845. No gene is listed for this step.
11. Sedoheptulose 7-phosphate + D-Glyceraldehyde 3-phosphate <=> D-Ribose 5-phosphate + D-Xylulose 5-phosphate (R01641, EC 2.2.1.1). Catalysed by transketolase: BHS00_04700, BHS00_04705, BHS00_06035.
12. D-Ribose 5-phosphate <=> D-Ribulose 5-phosphate (R01056, EC 5.3.1.6). Catalysed by ribose 5-phosphate isomerase A: BHS00_01260; ribose 5-phosphate isomerase B: BHS00_01790.
13. From the product of step 11: D-Xylulose 5-phosphate => D-Ribulose 5-phosphate. D-Ribulose 5-phosphate <=> D-Xylulose 5-phosphate (R01529, EC 5.1.3.1). Catalysed by ribulose-phosphate 3-epimerase: BHS00_07625.
14. D-Ribulose 5-phosphate => D-Ribulose 1,5-bisphosphate. Reaction R01523. No gene is listed for this step.
